Pyruvate fermentation in Neisseria animaloris

Class: Fermentation. Proteins placed by automatic annotation (unreviewed entries).

Sub-pathway: formate from pyruvate
Step 1 of 1: formate C-acetyltransferase (EC 2.3.1.54). Genes: pflB (NCTC12227_01358, A0A448UCI3)
  formate + acetyl-CoA = pyruvate + CoA [RHEA:11844]
